7,8-dihydroneopterin triphosphate biosynthesis in Sporosarcina ureilytica

Class: Cofactor biosynthesis. Proteins placed by automatic annotation (unreviewed entries).

Sub-pathway: 7,8-dihydroneopterin triphosphate from GTP
Step 1 of 1: GTP cyclohydrolase I (EC 3.5.4.16). Genes: folE (BI350_11345, A0A1D8JH76)
  GTP + H2O = 7,8-dihydroneopterin 3'-triphosphate + formate + H(+) [RHEA:17473]
